Organism: Arenimonas terrae. Proteins placed by automatic annotation (unreviewed entries).

Member: glycine hydroxymethyltransferase (EC 2.1.2.1). Genes: glyA (E1B00_07280, A0A5C4RX49)
  (6R)-5,10-methylene-5,6,7,8-tetrahydrofolate + glycine + H2O = (6S)-5,6,7,8-tetrahydrofolate + L-serine [RHEA:15481]
Member: methylenetetrahydrofolate reductase (NADH) (EC 1.5.1.54); methylenetetrahydrofolate reductase [NAD(P)H] (EC 1.5.1.20). Genes: metF (E1B00_10390, A0A5C4RT09)
  (6S)-5-methyl-5,6,7,8-tetrahydrofolate + NAD(+) = (6R)-5,10-methylene-5,6,7,8-tetrahydrofolate + NADH + H(+) [RHEA:19821]
Member: methenyltetrahydrofolate cyclohydrolase (EC 3.5.4.9); methylenetetrahydrofolate dehydrogenase (NADP(+)) (EC 1.5.1.5). Genes: folD (E1B00_02585, A0A5C4RV09)
  (6R)-5,10-methenyltetrahydrofolate + H2O = (6R)-10-formyltetrahydrofolate + H(+) [RHEA:23700]
  (6R)-5,10-methylene-5,6,7,8-tetrahydrofolate + NADP(+) = (6R)-5,10-methenyltetrahydrofolate + NADPH [RHEA:22812]

Pathway: tetrahydrofolate interconversion (one-carbon metabolism) in Arenimonas terrae.
